Organism: Elaeis guineensis
Source: OilpalmCyc enzyme list, placed on PMN pathways by enzyme name (computationally predicted pathway/genome database)

Steps:
1. glycerone phosphate + NAD(P)H + H+ => sn-glycerol 3-phosphate + NAD(P)+ (EC 1.1.1.94)
   no enzyme is linked to this step in the database
2. an acyl-CoA + sn-glycerol 3-phosphate => a 2-lysophosphatidate + coenzyme A (EC 2.3.1.15)
   enzyme: acyl-CoA:sn-glycerol-3-phosphate 1-O-acyltransferase, encoded by p5.00_sc00007_p0233, p5.00_sc00009_p0118, p5.00_sc00009_p0119, p5.00_sc00010_p0043, p5.00_sc00167_p0052, p5.00_sc00075_p0018, p5.00_sc00213_p0012, p5.00_sc00084_p0033, p5.00_sc00025_p0116, p5.00_sc00027_p0125, p5.00_sc00336_p0004, p5.00_sc00003_p0005, p5.00_sc00033_p0213, p5.00_sc00787_p0001, p5.00_sc00043_p0054, p5.00_sc02278_p0001
3. an acyl-CoA + a 2-lysophosphatidate => a phosphatidate + coenzyme A (EC 2.3.1.51)
   enzyme: acyl-CoA:1-acyl-sn-glycerol-3-phosphate 2-O-acyltransferase, encoded by p5.00_sc00009_p0137, p5.00_sc00236_p0005, p5.00_sc00002_p0465, p5.00_sc00354_p0001, p5.00_sc00360_p0010, p5.00_sc00871_p0001, p5.00_sc00871_p0002, p5.00_sc01053_p0001, p5.00_sc01912_p0001
4. CTP + a phosphatidate + H+ => a CDP-diacylglycerol + diphosphate (EC 2.7.7.41)
   enzyme: CTP:phosphatidate cytidyltransferase, encoded by p5.00_sc00136_p0052, p5.00_sc00013_p0066, p5.00_sc00027_p0150, p5.00_sc00027_p0151, p5.00_sc00036_p0103
5. a CDP-diacylglycerol + sn-glycerol 3-phosphate => CMP + a phosphatidylglycerophosphate + H+ (EC 2.7.8.5)
   enzyme: phosphatidylglycerophosphate synthase, encoded by p5.00_sc00003_p0131, p5.00_sc00099_p0137
6. a phosphatidylglycerophosphate + H2O => a phosphatidylglycerol + phosphate (EC 3.1.3.27)
   enzyme: phosphatidylglycerophosphatase, encoded by p5.00_sc00038_p0019

Genes (33): p5.00_sc00007_p0233, p5.00_sc00009_p0118, p5.00_sc00009_p0119, p5.00_sc00010_p0043, p5.00_sc00167_p0052, p5.00_sc00075_p0018, p5.00_sc00213_p0012, p5.00_sc00084_p0033, p5.00_sc00025_p0116, p5.00_sc00027_p0125, p5.00_sc00336_p0004, p5.00_sc00003_p0005, p5.00_sc00033_p0213, p5.00_sc00787_p0001, p5.00_sc00043_p0054, p5.00_sc02278_p0001, p5.00_sc00009_p0137, p5.00_sc00236_p0005, p5.00_sc00002_p0465, p5.00_sc00354_p0001, p5.00_sc00360_p0010, p5.00_sc00871_p0001, p5.00_sc00871_p0002, p5.00_sc01053_p0001, p5.00_sc01912_p0001, p5.00_sc00136_p0052, p5.00_sc00013_p0066, p5.00_sc00027_p0150, p5.00_sc00027_p0151, p5.00_sc00036_p0103, p5.00_sc00003_p0131, p5.00_sc00099_p0137, p5.00_sc00038_p0019

Pathway name: phosphatidylglycerol biosynthesis II (non-plastidic)

Identifier: PWY4FS-8
Pathway class: Phosphatidylglycerol Biosynthesis
Sub-pathways: CDP-diacylglycerol biosynthesis I
Evidence in the reference record: computational

Summary (from the reference record of this pathway):
The biosynthesis of phosphatidylglycerol occurs at three subcellular locations, chloroplast, mitochondrion and ER. The chloroplastidic pathway (phosphatidylglycerol biosynthesis I (plastidic)) utilizes acyl-ACP as the acyl-donor [PMID 16774646], whereas the non-chloroplastidic pathway (depicted here) uses acyl-CoA as the acyl-donor.
